UDP-alpha-D-xylose biosynthesis in Brucella tritici

Class: Nucleotide-sugar biosynthesis. Proteins placed by automatic annotation (unreviewed entries).

Other members. Genes: F9K91_10110 (A0A6N6QE73)
